Organism: Erwinia psidii. Proteins placed by automatic annotation (unreviewed entries).

Sub-pathway: chorismate from D-erythrose 4-phosphate and phosphoenolpyruvate
Step 1 of 7: 3-deoxy-7-phosphoheptulonate synthase (EC 2.5.1.54). Genes: EB241_16920 (A0A3N6S7J8), aroG (EB241_14350, A0A3N6S8F3)
  D-erythrose 4-phosphate + phosphoenolpyruvate + H2O = 7-phospho-2-dehydro-3-deoxy-D-arabino-heptonate + phosphate [RHEA:14717]
Step 2 of 7: 3-dehydroquinate synthase (EC 4.2.3.4). Genes: aroB (EB241_13175, A0A3N6SD37)
  7-phospho-2-dehydro-3-deoxy-D-arabino-heptonate = 3-dehydroquinate + phosphate [RHEA:21968]
Step 3 of 7: 3-dehydroquinate dehydratase (EC 4.2.1.10). Genes: aroQ (EB241_15200, A0A3N6UWU0)
  3-dehydroquinate = 3-dehydroshikimate + H2O [RHEA:21096]
Step 4 of 7: shikimate dehydrogenase (NADP(+)) (EC 1.1.1.25). Genes: aroE (EB241_13550, A0A3N6UYE0)
  shikimate + NADP(+) = 3-dehydroshikimate + NADPH + H(+) [RHEA:17737]
Step 5 of 7: shikimate kinase (EC 2.7.1.71). Genes: aroL (EB241_03390, A0A3N6S3P4), aroK (EB241_13170, A0A3N6TRD3)
  shikimate + ATP = 3-phosphoshikimate + ADP + H(+) [RHEA:13121]
Step 6 of 7: 3-phosphoshikimate 1-carboxyvinyltransferase (EC 2.5.1.19). Genes: aroA (EB241_10595, A0A3N6S0M8)
  3-phosphoshikimate + phosphoenolpyruvate = 5-O-(1-carboxyvinyl)-3-phosphoshikimate + phosphate [RHEA:21256]
Step 7 of 7: chorismate synthase (EC 4.2.3.5). Genes: aroC (EB241_01400, A0A3N6TXK0)
  5-O-(1-carboxyvinyl)-3-phosphoshikimate = chorismate + phosphate [RHEA:21020]

Pathway: chorismate biosynthesis (metabolic intermediate biosynthesis) in Erwinia psidii.
